L-histidine biosynthesis in Advenella mimigardefordensis DPN7

Class: Amino-acid biosynthesis. Proteins placed by automatic annotation (unreviewed entries).

Sub-pathway: L-histidine from 5-phospho-alpha-D-ribose 1-diphosphate
Step 1 of 9: ATP phosphoribosyltransferase (EC 2.4.2.17). Genes: hisG (MIM_c04840, W0P757)
  1-(5-phospho-beta-D-ribosyl)-ATP + diphosphate = 5-phospho-alpha-D-ribose 1-diphosphate + ATP [RHEA:18473]
Step 2 of 9: phosphoribosyl-ATP diphosphatase (EC 3.6.1.31). Genes: hisE (MIM_c04910, W0PC13)
  1-(5-phospho-beta-D-ribosyl)-ATP + H2O = 1-(5-phospho-beta-D-ribosyl)-5'-AMP + diphosphate + H(+) [RHEA:22828]
Step 3 of 9: phosphoribosyl-AMP cyclohydrolase (EC 3.5.4.19); phosphoribosyl-ATP diphosphatase (EC 3.6.1.31). Genes: hisI (MIM_c04900, W0PAS0)
  1-(5-phospho-beta-D-ribosyl)-5'-AMP + H2O = 1-(5-phospho-beta-D-ribosyl)-5-[(5-phospho-beta-D-ribosylamino)methylideneamino]imidazole-4-carboxamide [RHEA:20049]
  1-(5-phospho-beta-D-ribosyl)-ATP + H2O = 1-(5-phospho-beta-D-ribosyl)-5'-AMP + diphosphate + H(+) [RHEA:22828]
Step 4 of 9: 1-(5-phosphoribosyl)-5-[(5-phosphoribosylamino)methylideneamino]imidazole-4-carboxamide isomerase (EC 5.3.1.16). Genes: hisA (MIM_c04880, W0PAZ5)
  1-(5-phospho-beta-D-ribosyl)-5-[(5-phospho-beta-D-ribosylamino)methylideneamino]imidazole-4-carboxamide = 5-[(5-phospho-1-deoxy-D-ribulos-1-ylimino)methylamino]-1-(5-phospho-beta-D-ribosyl)imidazole-4-carboxamide [RHEA:15469]
Step 5 of 9: imidazole glycerol-phosphate synthase (EC 4.3.2.10). Genes: hisF (MIM_c04890, W0P763)
  5-[(5-phospho-1-deoxy-D-ribulos-1-ylimino)methylamino]-1-(5-phospho-beta-D-ribosyl)imidazole-4-carboxamide + L-glutamine = D-erythro-1-(imidazol-4-yl)glycerol 3-phosphate + 5-amino-1-(5-phospho-beta-D-ribosyl)imidazole-4-carboxamide + L-glutamate + H(+) [RHEA:24793]
Step 5 of 9: imidazole glycerol-phosphate synthase (EC 4.3.2.10); glutaminase (EC 3.5.1.2). Genes: hisH (MIM_c04870, W0P6U1)
  5-[(5-phospho-1-deoxy-D-ribulos-1-ylimino)methylamino]-1-(5-phospho-beta-D-ribosyl)imidazole-4-carboxamide + L-glutamine = D-erythro-1-(imidazol-4-yl)glycerol 3-phosphate + 5-amino-1-(5-phospho-beta-D-ribosyl)imidazole-4-carboxamide + L-glutamate + H(+) [RHEA:24793]
  L-glutamine + H2O = L-glutamate + NH4(+) [RHEA:15889]
Step 6 of 9: imidazoleglycerol-phosphate dehydratase (EC 4.2.1.19). Genes: hisB (MIM_c04860, W0PC09)
  D-erythro-1-(imidazol-4-yl)glycerol 3-phosphate = 3-(imidazol-4-yl)-2-oxopropyl phosphate + H2O [RHEA:11040]
Step 7 of 9: histidinol-phosphate transaminase (EC 2.6.1.9). Genes: hisC2 (MIM_c17930, W0PAJ8), hisC1 (MIM_c17610, W0PED5), hisC3 (MIM_c22830, W0PHD0)
  L-histidinol phosphate + 2-oxoglutarate = 3-(imidazol-4-yl)-2-oxopropyl phosphate + L-glutamate [RHEA:23744]
Step 9 of 9: histidinol dehydrogenase (EC 1.1.1.23). Genes: hisD1 (MIM_c04850, W0PAR4)
  L-histidinol + 2 NAD(+) + H2O = L-histidine + 2 NADH + 3 H(+) [RHEA:20641]

Not placed at a step:
Other members. Genes: hisZ (MIM_c17980, W0PAK5)
